2763061.3 (emmamglass/ProbioticsAndWomensHealth): Starch and sucrose metabolism
Organism: Roseburia lenta
9 reactions and 37 genes.
The model file names no subsystems; reactions are grouped by the subsystem or pathway that their identifiers have in BiGG, VMH, KEGG or MetaCyc, so a group may be only a fragment of its pathway.
Gene identifiers with a prefix, such as pxv:FXF36_09270, appear to be sequence matches in KEGG and can belong to other species.

1. Adenosine Diphosphate Glucose Pyrophosphorylase, EC 2.7.7.27
   Glucose-1-phosphate + ATP → ADPglucose + PPi  (cytosol)
   Genes: pxv:FXF36_09270 or pxv:FXF36_09275

2. D-Glucoside glucohydrolase, EC 3.2.1.21
   D-Glucoside + H2O ⇌ D-Glucose + ROH  (cytosol)
   Genes: rix:RO1_35910 or now:GBF35_11770 or fpra:CG447_08580 or sij:SCIP_0841 or rix:RO1_35980 or ert:EUR_17040 or cmiu:B1H56_01230 or fpa:FPR_09740 or bde:BDP_1676 or hsd:SD1D_1829 or mvd:AWU67_14405 or bpb:bpr_I1685 or pxv:FXF36_10740 or rix:RO1_07090 or rgn:RGna_06115 or rob:CK5_07370 or mfol:DXT68_14260 or cbei:LF65_01627 or css:Cst_c03260 or rch:RUM_10120 or csr:Cspa_c47760 or rim:ROI_00400

3. Cellobiose Glucohydrolase, EC 3.2.1.21
   CELB + H2O ⇌ 2 beta-D-Glucose  (cytosol)
   Genes: rix:RO1_35910 or now:GBF35_11770 or fpra:CG447_08580 or sij:SCIP_0841 or rix:RO1_35980 or ert:EUR_17040 or cmiu:B1H56_01230 or fpa:FPR_09740 or bde:BDP_1676 or hsd:SD1D_1829 or mvd:AWU67_14405 or bpb:bpr_I1685 or pxv:FXF36_10740 or rix:RO1_07090 or rgn:RGna_06115 or rob:CK5_07370 or mfol:DXT68_14260 or cbei:LF65_01627 or css:Cst_c03260 or rch:RUM_10120 or csr:Cspa_c47760 or rim:ROI_00400

4. Cellobiose:Phosphate Alpha-D-Glucosyltransferase, EC 2.4.1.20
   Glucose-1-phosphate + beta-D-Glucose → beta-Cellobiose + Phosphate  (cytosol)
   Genes: rix:RO1_07060 or bpb:bpr_I2447

5. 1,4-alpha-D-Glucan:orthophosphate alpha-D-glucosyltransferase, EC 2.4.1.1
   Amylose + Glucose-1-phosphate ⇌ Starch + Phosphate  (cytosol)
   Genes: rho:RHOM_03995 or bfi:CIY_07220 or rix:RO1_03820

6. maltose glucohydrolase, EC 3.2.1.20
   Maltose + H2O ⇌ 2 ALPHA-D-GLUCOSE  (cytosol)
   Genes: pbu:L21SP3_01632 or rgn:RGna_14990 or pxv:FXF36_08785 or blab:EYS05_16300

7. R06088, EC 3.2.1.20, 3.2.1.26, 3.2.1.48
   H2O + Sucrose ⇌ FRUCTOSE + ALPHA-D-GLUCOSE  (cytosol)
   Genes: pbu:L21SP3_01632 or bhan:CGC63_15050 or rgn:RGna_14990 or pxv:FXF36_08785 or blab:EYS05_16300 or caf:AL524_03815

8. Beta-Fructofuranosidase, EC 3.2.1.26
   6-Phosphosucrose + H2O ⇌ D-glucose-6-phosphate + D-Fructose  (cytosol)
   Genes: bhan:CGC63_15050

9. beta-D-Glucose 1-phosphate 1,6-phosphomutase, EC 5.4.2.6
   beta-D-Glucose 1-phosphate ⇌ beta-D-Glucose 6-phosphate  (cytosol)
   Genes: esu:EUS_01420 or aarg:Aargi30884_05980